One subsystem of EMBL GEMs Oligella ureolytica DSM 18253, a genome-scale metabolic model of Oligella ureolytica DSM 18253: 4 reactions and 2 genes.
The model file names no subsystems; reactions are grouped by the subsystem or pathway that their identifiers have in BiGG, VMH, KEGG or MetaCyc, so a group may be only a fragment of its pathway.

- ATP + CoA + Hexadecanoate (n-C16:0) -> AMP + Palmitoyl-CoA (n-C16:0CoA) + Diphosphate in the cytosol. Fatty acid  CoA ligase  hexadecanoate (EC 6.2.1.3), encoded by WP_018573222.1 or WP_018575114.1.
- ATP + CoA + Hexadecenoate (n-C16:1) -> AMP + Hexadecenoyl-CoA (n-C16:1CoA) + Diphosphate in the cytosol. Fatty acid  CoA ligase  hexadecenoate, encoded by WP_018573222.1.
- ATP + CoA + Octadecenoate (n-C18:1) -> AMP + Octadecenoyl-CoA (n-C18:1CoA) + Diphosphate in the cytosol. Fatty acid  CoA ligase  octadecenoate, encoded by WP_018573222.1.
- ATP + CoA + Octanoate (n-C8:0) -> AMP + Octanoyl-CoA (n-C8:0CoA) + Diphosphate in the cytosol. Fatty-acid--CoA ligase (octanoate) (EC 6.2.1.3), no gene assigned.

Genes: WP_018573222.1, WP_018575114.1

Subsystem: Fatty acid activation